# Homologous recombination - Sinorhizobium prairiense
KEGG pathway spre03440
Organism: Sinorhizobium prairiense (Prokaryotes > Bacteria > Alphaproteobacteria > Sinorhizobium)
The steps and any description are KEGG's general ones. This genome's genes are matched to them by orthology.
Only part of this genome's gene assignments is listed here.
Class: Genetic Information Processing > Replication and repair

[Genes]
  pnp (N0Q91_16740): polyribonucleotide nucleotidyltransferase [K00962; EC 2.7.7.8]
  ruvC (N0Q91_03905): crossover junction endodeoxyribonuclease RuvC [K01159; EC 3.1.21.10]
  dnaG (N0Q91_05815): DNA primase [K02316; EC 2.7.7.101]
  polA (N0Q91_17070): DNA polymerase I [K02335; EC 2.7.7.7]
  dnaE (N0Q91_11325): DNA polymerase III subunit alpha [K02337; EC 2.7.7.7]
  dnaN (N0Q91_16280): DNA polymerase III subunit beta [K02338; EC 2.7.7.7]
  N0Q91_16810: DNA polymerase III subunit gamma/tau [K02343; EC 2.7.7.7]
  recA (N0Q91_08530): recombination protein RecA [K03553]
  recO (N0Q91_12485): DNA repair protein RecO (recombination protein O) [K03584]
  recN (N0Q91_06685): DNA repair protein RecN (Recombination protein N) [K03631]
  recQ (N0Q91_05820): ATP-dependent DNA helicase RecQ [K03654; EC 5.6.2.4]
  recG (N0Q91_09315): ATP-dependent DNA helicase RecG [K03655; EC 5.6.2.4]
  recJ (N0Q91_08920): single-stranded-DNA-specific exonuclease [K07462; EC 3.1.-.-]
  addB (N0Q91_17750): ATP-dependent helicase/nuclease subunit B [K16899; EC 5.6.2.4, 3.1.-.-]
